Fatty acid biosynthesis in Candidatus Filomicrobium marinum

Class: Lipid metabolism. Proteins placed by automatic annotation (unreviewed entries).

Member: enoyl-[acyl-carrier-protein] reductase (NADH) (EC 1.3.1.9). Genes: fabI (YBN1229_v1_2242, A0A0D6JFL6), fabI (YBN1229_v1_2342, A0A0D6JFZ6), YBN1229_v1_2686 (A0A0D6JH03), fabI (YBN1229_v1_3812, A0A0D6JK64)
  a 2,3-saturated acyl-[ACP] + NAD(+) = a (2E)-enoyl-[ACP] + NADH + H(+) [RHEA:10240]
Member: beta-ketoacyl-[acyl-carrier-protein] synthase III (EC 2.3.1.180). Genes: fabH (YBN1229_v1_2633, A0A0D6JHR5)
  malonyl-[ACP] + acetyl-CoA + H(+) = 3-oxobutanoyl-[ACP] + CO2 + CoA [RHEA:12080]
Member: 3-hydroxyacyl-[acyl-carrier-protein] dehydratase (EC 4.2.1.59). Genes: fabA (YBN1229_v1_2244, A0A0D6JFW3)
  a (3R)-hydroxyacyl-[ACP] = a (2E)-enoyl-[ACP] + H2O [RHEA:13097]
Member: 3-oxoacyl-[acyl-carrier-protein] reductase (EC 1.1.1.100). Genes: fabG (YBN1229_v1_3143, A0A0D6JJ81)
  a (3R)-hydroxyacyl-[ACP] + NADP(+) = a 3-oxoacyl-[ACP] + NADPH + H(+) [RHEA:17397]
Member: beta-ketoacyl-[acyl-carrier-protein] synthase I (EC 2.3.1.41); beta-ketoacyl-[acyl-carrier-protein] synthase II (EC 2.3.1.179). Genes: fabF (YBN1229_v1_3141, A0A0D6JIC1)
  a fatty acyl-[ACP] + malonyl-[ACP] + H(+) = a 3-oxoacyl-[ACP] + holo-[ACP] + CO2 [RHEA:22836]
  (9Z)-hexadecenoyl-[ACP] + malonyl-[ACP] + H(+) = 3-oxo-(11Z)-octadecenoyl-[ACP] + holo-[ACP] + CO2 [RHEA:55040]
Other members. Genes: accB (YBN1229_v1_0021, A0A0D6JA48), acpP (YBN1229_v1_3142, A0A0D6JI87)
